A KEGG organism pathway
Organism: Sulfitobacter faviae (Prokaryotes > Bacteria > Alphaproteobacteria > Sulfitobacter)
Projected from a reference pathway through KEGG orthologs, so not all of it need apply to this organism.

[Genes]
  PL335_02260: 16S ribosomal RNA [K01977]
  PL335_02285: 16S ribosomal RNA [K01977]
  PL335_10790: 16S ribosomal RNA [K01977]
  PL335_14040: 16S ribosomal RNA [K01977]
  PL335_02275: 23S ribosomal RNA [K01980]
  PL335_02300: 23S ribosomal RNA [K01980]
  PL335_10775: 23S ribosomal RNA [K01980]
  PL335_14020: 23S ribosomal RNA [K01980]
  rrf (PL335_02280): 5S ribosomal RNA [K01985]
  rrf (PL335_02305): 5S ribosomal RNA [K01985]
  rrf (PL335_10770): 5S ribosomal RNA [K01985]
  rrf (PL335_14015): 5S ribosomal RNA [K01985]
  rpsA (PL335_11035): 30S ribosomal protein S1 [K02945]
  rpsB (PL335_07795): 30S ribosomal protein S2 [K02967]
  rpsC (PL335_02450): 30S ribosomal protein S3 [K02982]
  rpsD (PL335_03130): 30S ribosomal protein S4 [K02986]
  rpsE (PL335_02515): 30S ribosomal protein S5 [K02988]
  rpsF (PL335_09225): 30S ribosomal protein S6 [K02990]
  rpsG (PL335_02390): 30S ribosomal protein S7 [K02992]
  rpsH (PL335_02500): 30S ribosomal protein S8 [K02994]
  rpsI (PL335_06860): 30S ribosomal protein S9 [K02996]
  rpsJ (PL335_02405): 30S ribosomal protein S10 [K02946]
  rpsK (PL335_02545): 30S ribosomal protein S11 [K02948]
  rpsL (PL335_02385): 30S ribosomal protein S12 [K02950]
  rpsM (PL335_02540): 30S ribosomal protein S13 [K02952]
  rpsN (PL335_02495): 30S ribosomal protein S14 [K02954]
  rpsO (PL335_01960): 30S ribosomal protein S15 [K02956]
  rpsP (PL335_14235): 30S ribosomal protein S16 [K02959]
  rpsQ (PL335_02475): 30S ribosomal protein S17 [K02961]
  rpsR (PL335_09230): 30S ribosomal protein S18 [K02963]
  rpsS (PL335_02440): 30S ribosomal protein S19 [K02965]
  rpsT (PL335_15605): 30S ribosomal protein S20 [K02968]
  rpsU (PL335_14525): 30S ribosomal protein S21 [K02970]
  rplA (PL335_02345): 50S ribosomal protein L1 [K02863]
  rplB (PL335_02435): 50S ribosomal protein L2 [K02886]
  rplC (PL335_02410): 50S ribosomal protein L3 [K02906]
  rplD (PL335_02415): 50S ribosomal protein L4 [K02926]
  rplE (PL335_02490): 50S ribosomal protein L5 [K02931]
  rplF (PL335_02505): 50S ribosomal protein L6 [K02933]
  rplI (PL335_09235): 50S ribosomal protein L9 [K02939]
  rplJ (PL335_02350): 50S ribosomal protein L10 [K02864]
  rplK (PL335_02340): 50S ribosomal protein L11 [K02867]
  rplL (PL335_02355): 50S ribosomal protein L7/L12 [K02935]
  rplM (PL335_06855): 50S ribosomal protein L13 [K02871]
  rplN (PL335_02480): 50S ribosomal protein L14 [K02874]
  rplO (PL335_02525): 50S ribosomal protein L15 [K02876]
  rplP (PL335_02455): 50S ribosomal protein L16 [K02878]
  rplQ (PL335_02555): 50S ribosomal protein L17 [K02879]
  rplR (PL335_02510): 50S ribosomal protein L18 [K02881]
  rplS (PL335_14270): 50S ribosomal protein L19 [K02884]
  rplT (PL335_14590): 50S ribosomal protein L20 [K02887]
  PL335_07745: 50S ribosomal protein L21 [K02888]
  rplV (PL335_02445): 50S ribosomal protein L22 [K02890]
  PL335_02420: 50S ribosomal protein L23 [K02892]
  rplX (PL335_02485): 50S ribosomal protein L24 [K02895]
  PL335_11610: 50S ribosomal protein L25/general stress protein Ctc [K02897]
  rpmA (PL335_07750): 50S ribosomal protein L27 [K02899]
  rpmB (PL335_10865): 50S ribosomal protein L28 [K02902]
  rpmC (PL335_02470): 50S ribosomal protein L29 [K02904]
  rpmD (PL335_02520): 50S ribosomal protein L30 [K02907]
  rpmE (PL335_14275): 50S ribosomal protein L31 [K02909]
  rpmF (PL335_08450): 50S ribosomal protein L32 [K02911]
  rpmG (PL335_04205): 50S ribosomal protein L33 [K02913]
  rpmH (PL335_02655): 50S ribosomal protein L34 [K02914]
  rpmI (PL335_14595): 50S ribosomal protein L35 [K02916]
  ykgO (PL335_02205): type B 50S ribosomal protein L36 [K02919]

This pathway is Ribosome - Sulfitobacter faviae.
KEGG pathway sfav03010
Class: Genetic Information Processing > Translation
